Organism: Halococcus hamelinensis 100A6. Proteins placed by automatic annotation (unreviewed entries).

Member: 7-carboxy-7-deazaguanine synthase (EC 4.3.99.3). Genes: queE (C447_13572, M0LUR1), queE (C447_02602, M0M5U0)
  6-carboxy-5,6,7,8-tetrahydropterin + H(+) = 7-carboxy-7-carbaguanine + NH4(+) [RHEA:27974]

Pathway: 7-cyano-7-deazaguanine biosynthesis (purine metabolism) in Halococcus hamelinensis 100A6.
